Organism: Alkalibaculum bacchi. Proteins placed by automatic annotation (unreviewed entries).

Member: UDP-N-acetylglucosamine diphosphorylase (EC 2.7.7.23); glucosamine-1-phosphate N-acetyltransferase (EC 2.3.1.157). Genes: glmU (DES36_104153, A0A366IBI6)
  N-acetyl-alpha-D-glucosamine 1-phosphate + UTP + H(+) = UDP-N-acetyl-alpha-D-glucosamine + diphosphate [RHEA:13509]
  alpha-D-glucosamine 1-phosphate + acetyl-CoA = N-acetyl-alpha-D-glucosamine 1-phosphate + CoA + H(+) [RHEA:13725]

Pathway: LPS lipid A biosynthesis (bacterial outer membrane biogenesis) in Alkalibaculum bacchi.
